Organism: Solanum lycopersicum

Receptors in cell-cell communication lists:
1. K4B2K2: listed by PlantPhoneDB; from orthologs
2. K4B2K3: listed by PlantPhoneDB; from orthologs
3. K4B2K4: listed by PlantPhoneDB; from orthologs

Ligand: K4B7Y9